LPS core biosynthesis in Desulfurella multipotens

Class: Bacterial outer membrane biogenesis. Proteins placed by automatic annotation (unreviewed entries).

Member: lipid IVA 3-deoxy-D-manno-octulosonic acid transferase (EC 2.4.99.12). Genes: SAMN05660835_00703 (A0A1G6KVP6)
  lipid IVA (E. coli) + CMP-3-deoxy-beta-D-manno-octulosonate = alpha-Kdo-(2->6)-lipid IVA (E. coli) + CMP + H(+) [RHEA:28066]
